One subsystem of EMBL GEMs Belnapia rosea CGMCC 1 10758, a genome-scale metabolic model of Belnapia rosea CGMCC 1 10758: 5 reactions and 8 genes.
The model file names no subsystems; reactions are grouped by the subsystem or pathway that their identifiers have in BiGG, VMH, KEGG or MetaCyc, so a group may be only a fragment of its pathway.

1. Glycerol-3-phosphate dehydrogenase (FAD), EC 1.1.99.5
   FAD + Glycerol 3-phosphate => Dihydroxyacetone phosphate + FADH2  (cytosol)
   Genes: WP_090568791.1

2. Gamma-hydroxybutyrate dehydrogenase (NADPH), EC 1.1.1.-, 1.1.1.
   H+ + NADPH + Succinic semialdehyde <=> Gamma-hydroxybutyrate + NADP+  (cytosol)
   Genes: WP_090565002.1

3. Inositol 2-dehydrogenase, EC 1.1.1.18
   Myo-Inositol + NAD+ => H+ + NADH + 2-Inosose  (cytosol)
   Genes: WP_090562908.1 or WP_090566579.1

4. 3-oxoacid CoA-transferase (Succinyl-CoA: acetoacetate), EC 2.8.3.5
   Acetoacetate + Succinyl-CoA => Acetoacetyl-CoA + Succinate  (cytosol)
   Genes: WP_090561786.1 or (WP_090561200.1 and WP_090561201.1)

5. Pyruvate,phosphate dikinase., EC 2.7.9.1
   ATP + Phosphate + Pyruvate => AMP + H+ + Phosphoenolpyruvate + Diphosphate  (cytosol)
   Genes: WP_090570359.1

Subsystem: Central Metabolism